FAD biosynthesis in Pelomicrobium methylotrophicum

Class: Cofactor biosynthesis. Proteins placed by automatic annotation (unreviewed entries).

Sub-pathway: FAD from FMN
Step 1 of 1: FAD synthase (EC 2.7.7.2); riboflavin kinase (EC 2.7.1.26). Genes: FR698_07295 (A0A5C7EIY2)
  FMN + ATP + H(+) = FAD + diphosphate [RHEA:17237]
  riboflavin + ATP = FMN + ADP + H(+) [RHEA:14357]
